Pathway: Glyoxylate and dicarboxylate metabolism - Pseudoalteromonas distincta
KEGG pathway pdv00630
Organism: Pseudoalteromonas distincta (Prokaryotes > Bacteria > other Gammaproteobacteria > Pseudoalteromonas)
Genes are placed on KEGG's reference pathway by orthology. The organism may not use every step.
Class: Metabolism > Carbohydrate metabolism

Glyoxylate cycle (module M00012, complete in this genome)
1) Acetyl-CoA + Oxaloacetate <=> Citrate. Citrate + CoA <=> Acetyl-CoA + H2O + Oxaloacetate (R00351, EC 2.3.3.1, 2.3.3.5). Catalysed by citrate synthase: FFU37_07270; 2-methylcitrate synthase: prpC (FFU37_05510).
2) Citrate <=> cis-Aconitate. Citrate <=> cis-Aconitate + H2O (R01325, EC 4.2.1.3). Catalysed by aconitate hydratase 2 / 2-methylisocitrate dehydratase: acnB (FFU37_16375); aconitate hydratase A / 2-methylisocitrate dehydratase: acnA (FFU37_16245).
3) cis-Aconitate <=> Isocitrate. Isocitrate <=> cis-Aconitate + H2O (R01900, EC 4.2.1.3). Catalysed by aconitate hydratase 2 / 2-methylisocitrate dehydratase: acnB; aconitate hydratase A / 2-methylisocitrate dehydratase: acnA.
4) Isocitrate => Glyoxylate. Isocitrate <=> Succinate + Glyoxylate (R00479, EC 4.1.3.1). Catalysed by isocitrate/methylisocitrate lyase: FFU37_17500.
5) Acetyl-CoA + Glyoxylate <=> (S)-Malate. (S)-Malate + CoA <=> Acetyl-CoA + H2O + Glyoxylate (R00472, EC 2.3.3.9). Catalysed by malate synthase: FFU37_17505.
6) (S)-Malate <=> Oxaloacetate. (S)-Malate + NAD+ <=> Oxaloacetate + NADH + H+ (R00342, EC 1.1.1.37). Catalysed by malate dehydrogenase: mdh (FFU37_13340).

Further reactions
- Acetyl-CoA => Acetoacetyl-CoA. 2 Acetyl-CoA <=> CoA + Acetoacetyl-CoA (R00238, EC 2.3.1.9). Catalysed by acetyl-CoA C-acetyltransferase: FFU37_06475.
- 2-Phosphoglycolate => Glycolate. 2-Phosphoglycolate + H2O <=> Glycolate + Orthophosphate (R01334, EC 3.1.3.18). Catalysed by phosphoglycolate phosphatase: FFU37_00610, FFU37_05290.
- Hydrogen peroxide => Oxygen. 2 Hydrogen peroxide <=> Oxygen + 2 H2O (R00009, EC 1.11.1.6). Catalysed by catalase: FFU37_02075, FFU37_18855.
- Glycine => L-Serine. 5,10-Methylenetetrahydrofolate + Glycine + H2O <=> Tetrahydrofolate + L-Serine (R00945, EC 2.1.2.1). Catalysed by glycine hydroxymethyltransferase: FFU37_11915.
- Hydroxypyruvate => D-Glycerate. D-Glycerate + NAD+ <=> Hydroxypyruvate + NADH + H+ (R01388, EC 1.1.1.29, 1.1.1.81). Catalysed by glycerate dehydrogenase: FFU37_13070; glyoxylate/hydroxypyruvate reductase: FFU37_10670.
- Hydroxypyruvate => D-Glycerate. D-Glycerate + NADP+ <=> Hydroxypyruvate + NADPH + H+ (R01392, EC 1.1.1.79, 1.1.1.81). Catalysed by glyoxylate/hydroxypyruvate reductase: FFU37_10670.
- D-Glycerate => 3-Phospho-D-glycerate. ATP + D-Glycerate <=> ADP + 3-Phospho-D-glycerate (R01514, EC 2.7.1.31). Catalysed by D-glycerate 3-kinase: FFU37_19905.
- Glycine => Ammonia. Glycine + Tetrahydrofolate + NAD+ <=> 5,10-Methylenetetrahydrofolate + Ammonia + CO2 + NADH + H+ (R01221, EC 1.4.1.27). Catalysed by glycine cleavage system P protein (glycine dehydrogenase): gcvP (FFU37_01915); dihydrolipoyl dehydrogenase: FFU37_03005, lpdA (FFU37_13385); glycine cleavage system T protein (aminomethyltransferase): gcvT (FFU37_01905); glycine cleavage system H protein: gcvH (FFU37_01910).
- Glycolate <=> Glyoxylate. Glycolate + NADP+ <=> Glyoxylate + NADPH + H+ (R00465, EC 1.1.1.79). Catalysed by glyoxylate/hydroxypyruvate reductase: FFU37_10670.
- Glycolate <=> Glyoxylate. Glycolate + NAD+ <=> Glyoxylate + NADH + H+ (R00717, EC 1.1.1.29). Catalysed by glycerate dehydrogenase: FFU37_13070.
- L-Glutamate => L-Glutamine. ATP + L-Glutamate + Ammonia <=> ADP + Orthophosphate + L-Glutamine (R00253, EC 6.3.1.2). Catalysed by glutamine synthetase: FFU37_16285.
- D-Glycerate => 2-Phospho-D-glycerate. D-Glycerate + ATP <=> 2-Phospho-D-glycerate + ADP (R08572, EC 2.7.1.165). Catalysed by glycerate 2-kinase: FFU37_13235.
- Acetate => Acetyl-CoA. ATP + Acetate + CoA <=> AMP + Diphosphate + Acetyl-CoA (R00235, EC 6.2.1.1). Catalysed by acetyl-CoA synthetase: acs (FFU37_11425).
- 4-Hydroxy-2-oxoglutarate <=> Pyruvate + Glyoxylate (R00470, EC 4.1.3.42). Catalysed by 2-dehydro-3-deoxyphosphogluconate aldolase / (4S)-4-hydroxy-2-oxoglutarate aldolase: FFU37_05675, eda (FFU37_05940), eda (FFU37_09475).
- N-Formylderivatives => Formate. 10-Formyltetrahydrofolate + H2O <=> Formate + Tetrahydrofolate (R00944, EC 3.5.1.10). Catalysed by formyltetrahydrofolate deformylase: purU (FFU37_11415).

Modules complete in this genome
- Glyoxylate cycle (M00012)
- Glycine cleavage system (M00621)
